Resveratrol biosynthesis

Organism: Musa acuminata
Source: Plant Reactome R-MAC-1119630; GO: stilbene biosynthetic process (GO:0009811)

Inferred computationally, by protein orthology, from the curated rice pathway; names of forms and residue numbers follow that pathway's proteins.

Part of: Secondary metabolism

Steps:

(1) 4-coumaroyl-CoA+coumaroyl-CoA+malonyl-CoA->bis-noryangonin+coenzyme A+CO2
Reaction: 4-coumaroyl-CoA + coumaroyl-CoA + Mal-CoA -> bis-noryangonin + CO2 + CoA-SH
Location: cytosol
Catalysed by: Homologues of chalcone synthase (LOC_OS11G32650.1), acyltransferase activity, transferring groups other than amino-acyl groups (EC 2.3.1)
Where:
  Mal-CoA = malonyl-CoA(5-)
  CoA-SH = coenzyme A(4-)
  Homologues of chalcone synthase (LOC_OS11G32650.1) = any of Ma06_g17870, Ma06_g09780, Ma06_g09770, Ma06_g12370, Ma10_g12450, Ma10_g12390

Participating genes (6): Ma06_g09770, Ma06_g09780, Ma06_g12370, Ma06_g17870, Ma10_g12390, Ma10_g12450